Organism: Oricola thermophila MEBiC13590, genome GCF_013358405.1 (Alphaproteobacteria); 4 of 4 orthologous groups of one pathway present.

- ProB, Glutamate 5-kinase (COG0263; EC 2.7.2.11): HTY61_RS16830 (WP_175277888.1, 372 aa)
  L-glutamate + ATP = L-glutamyl 5-phosphate + ADP
- ProA, Gamma-glutamyl phosphate reductase (COG0014; EC 1.2.1.41): HTY61_RS16825 (WP_175277887.1, 428 aa)
  L-glutamate 5-semialdehyde + phosphate + NADP(+) = L-glutamyl 5-phosphate + NADPH + H(+)
- ProC, Pyrroline-5-carboxylate reductase (COG0345; EC 1.5.1.2): HTY61_RS12980 (WP_175277198.1, 273 aa), HTY61_RS17010 (WP_175277919.1, 271 aa)
  (1) L-proline + NAD(+) = (S)-1-pyrroline-5-carboxylate + NADH + 2 H(+). (2) L-proline + NADP(+) = (S)-1-pyrroline-5-carboxylate + NADPH + 2 H(+)
- OCDMu, Ornithine cyclodeaminase (COG2423; EC 4.3.1.12): HTY61_RS11105 (WP_175276852.1, 354 aa), HTY61_RS12115 (WP_175277039.1, 317 aa)
  L-ornithine = L-proline + NH4(+)

Pathway or system: Proline biosynthesis.
